Mismatch repair - Salmonella bongori NCTC 12419
KEGG pathway sbg03430
Organism: Salmonella bongori NCTC 12419 (Prokaryotes > Bacteria > Enterobacteria > Salmonella)
Derived from the reference map by orthology, which does not show that the pathway is active here.
Class: Genetic Information Processing > Replication and repair

[Genes]
* mutS (SBG_2523): DNA mismatch repair protein [K03555]
* mutL (SBG_3803): DNA mismatch repair protein [K03572]
* mutH (SBG_2610): DNA mismatch repair protein [K03573]
* uvrD (SBG_3485): DNA helicase II [K03657; EC 5.6.2.4]
* sbcB (SBG_1894): exodeoxyribonuclease I [K01141; EC 3.1.11.1]
* xseA (SBG_2290): exodeoxyribonuclease large subunit [K03601; EC 3.1.11.6]
* xseB (SBG_0377): exodeoxyribonuclease small subunit [K03602; EC 3.1.11.6]
* exoX (SBG_1715): exodeoxyribonuclease X [K10857; EC 3.1.11.-]
* recJ (SBG_2636): single-stranded DNA-specific exonuclease [K07462; EC 3.1.-.-]
* ssb (SBG_3700): single-strand DNA-binding protein [K03111]
* dnaE (SBG_0222): DNA polymerase III, alpha chain [K02337; EC 2.7.7.7]
* dnaN (SBG_3394): DNA polymerase III beta-subunit [K02338; EC 2.7.7.7]
* dnaX (SBG_0430): DNA polymerase III subunits gamma and tau [K02343; EC 2.7.7.7]
* holA (SBG_0553): DNA polymerase III, delta subunit [K02340; EC 2.7.7.7]
* holB (SBG_1039): DNA polymerase III, delta' subunit [K02341; EC 2.7.7.7]
* dnaQ (SBG_0247): DNA polymerase III epsilon subunit [K02342; EC 2.7.7.7]
* holE (SBG_1713): DNA polymerase III, theta subunit [K02345; EC 2.7.7.7]
* holC (SBG_3896): DNA polymerase III, chi subunit [K02339; EC 2.7.7.7]
* holD (SBG_3968): DNA polymerase III, psi subunit [K02344; EC 2.7.7.7]
* ligA (SBG_2225): DNA ligase [K01972; EC 6.5.1.2]
* SBG_3320: conserved hypothetical protein [K01972; EC 6.5.1.2]
* dam (SBG_3091): DNA adenine methylase [K06223; EC 2.1.1.72]
